Pyrimidine metabolism in Macrococcus canis KM45013
Subsystem of EMBL GEMs Macrococcus canis KM45013, a genome-scale metabolic model of Macrococcus canis KM45013. It holds 3 reactions and 3 genes.
The model file names no subsystems; reactions are grouped by the subsystem or pathway that their identifiers have in BiGG, VMH, KEGG or MetaCyc, so a group may be only a fragment of its pathway.

- DCMP + H+ + H2O ⇌ DUMP + Ammonium in the cytosol. DCMP deaminase (EC 3.5.4.12), encoded by MCCS_RS07605.
- Cytosine + Alpha-D-Ribose 1-phosphate → Cytidine + Phosphate in the cytosol. Pyrimidine-nucleoside phosphorylase (cytosine) (EC 2.4.2.2), encoded by MCCS_RS11175.
- ITP + Uridine → H+ + IDP + UMP in the cytosol. Uridine kinase (ITP:Uridine) (EC 2.7.1.48), encoded by udk.

Genes: MCCS_RS07605, MCCS_RS11175, udk